Protein biosynthesis > ribosome biogenesis > rRNA biosynthesis > post-transcriptional rRNA modification > methylation > rRNA guanosine methyltransferase (RID2/Bud23/WBSCR22)
Chenopodium quinoa, MapMan bin assignment (MapMan store resource 546)

Identifier: 17.1.1.2.1.4
Parent bin: Protein biosynthesis > ribosome biogenesis > rRNA biosynthesis > post-transcriptional rRNA modification > methylation

Genes assigned to this bin (2):
- aur62021333-ra
- aur62033248-ra
